A KEGG organism pathway
Organism: Chryseobacterium carnipullorum (Prokaryotes > Bacteria > Bacteroidota > Chryseobacterium)
The steps and any description are KEGG's general ones. This genome's genes are matched to them by orthology.

Genes:
ligD (EG346_09160): DNA ligase D [K01971; EC 6.5.1.1]
EG346_09165: 3'-phosphoesterase [K01971; EC 6.5.1.1]
EG346_09170: Ku protein [K10979]

This pathway is Non-homologous end-joining - Chryseobacterium carnipullorum.
KEGG pathway ccau03450
Class: Genetic Information Processing > Replication and repair
